MapMan bin: Lipid metabolism > glycerolipid biosynthesis > phosphatidylethanolamine > CDP-ethanolamine pathway > ethanolamine kinase
Species: Brassica rapa
Database: MapMan bin assignment (PLAZA 5.0)
Identifier: 5.2.4.1.2
Parent bin: Lipid metabolism > glycerolipid biosynthesis > phosphatidylethanolamine > CDP-ethanolamine pathway

Genes assigned to this bin (1):
- BraA07t29498Z
